EMBL GEMs Microbacteriaceae bacterium Alg239 V181: Transport, Outer Membrane Porin
Organism: Microbacteriaceae bacterium Alg239 V181
46 reactions and 1 gene.
The model file names no subsystems; reactions are grouped by the subsystem or pathway that their identifiers have in BiGG, VMH, KEGG or MetaCyc, so a group may be only a fragment of its pathway.

- 5-Dehydro-D-gluconate [extracellular space] <-> 5-Dehydro-D-gluconate [periplasm]. 5-Dehydro-D-gluconate transport via diffusion (extracellular to periplasm), no gene assigned.
- D-Alanyl-D-alanine [extracellular space] <-> D-Alanyl-D-alanine [periplasm]. D-alanyl-D-alanine (DalaDala) transport via diffusion (extracellular to periplasm), no gene assigned.
- Allantoin [extracellular space] <-> Allantoin [periplasm]. Allantoin transport via diffusion (extracellular to periplasm), no gene assigned.
- L-Arginine [extracellular space] <-> L-Arginine [periplasm]. L-arginine transport via diffusion (extracellular to periplasm), no gene assigned.
- Beta-Alanine [extracellular space] <-> Beta-Alanine [periplasm]. Beta-alanine transport via diffusion (extracellular to periplasm), no gene assigned.
- Butanesulfonate [extracellular space] <-> Butanesulfonate [periplasm]. Butanesulfonate transport via diffusion (extracellular to periplasm), no gene assigned.
- Calcium [extracellular space] <-> Calcium [periplasm]. Calcium (Ca+2) transport via diffusion (extracellular to periplasm) (EC 3.6.3.8), no gene assigned.
- Cadmium [extracellular space] <-> Cadmium [periplasm]. Cadmium (Cd+2) transport via diffusion (extracellular to periplasm), no gene assigned.
- Cys-Gly [extracellular space] <-> Cys-Gly [periplasm]. L-Cysteinylglycine transport via diffusion (extracellular to periplasm), no gene assigned.
- Cellobiose [extracellular space] <-> Cellobiose [periplasm]. Cellobiose transport transport via diffusion extracellular to periplasm, encoded by WP_071045095.1.
- Cellobiose [periplasm] -> Cellobiose [cytosol]. Cellobiose transport via permease, no gene assigned.
- CMP [extracellular space] <-> CMP [periplasm]. CMP transport via diffusion (extracellular to periplasm), no gene assigned.
- L-Cysteine [extracellular space] <-> L-Cysteine [periplasm]. L-cysteine transport via diffusion (extracellular to periplasm), no gene assigned.
- D Arabinose [extracellular space] <-> D Arabinose [periplasm]. D-arabinose transport via diffusion (extracellular to periplasm), encoded by WP_071045095.1.
- Decanoate (n-C10:0) [extracellular space] <-> Decanoate (n-C10:0) [periplasm]. Decanoate transport via diffusion (extracellular to periplasm), no gene assigned.
- DCMP [extracellular space] <-> DCMP [periplasm]. DCMP transport via diffusion (extracellular to periplasm), no gene assigned.
- Ethanesulfonate [extracellular space] <-> Ethanesulfonate [periplasm]. Ethanesulfonate transport via diffusion (extracellular to periplasm), no gene assigned.
- Fe2+ [extracellular space] <-> Fe2+ [periplasm]. Iron (II) transport via diffusion (extracellular to periplasm), no gene assigned.
- Fe3+ [extracellular space] <-> Fe3+ [periplasm]. Iron (III) transport via diffusion (extracellular to periplasm), no gene assigned.
- D-Fructose [extracellular space] <-> D-Fructose [periplasm]. D-fructose transport via diffusion (extracellular to periplasm), no gene assigned.
- D-Galactose [extracellular space] <-> D-Galactose [periplasm]. D-galactose transport via diffusion (extracellular to periplasm), no gene assigned.
- D-Gluconate [extracellular space] <-> D-Gluconate [periplasm]. D-gluconate transport via diffusion (extracellular to periplasm), no gene assigned.
- D-Glucuronate [extracellular space] <-> D-Glucuronate [periplasm]. D-glucuronat transport via diffusion (extracellular to periplasm), no gene assigned.
- H2O [extracellular space] <-> H2O [periplasm]. H2O transport via diffusion (extracellular to periplasm), spontaneous (no gene).
- 3-hydroxycinnamic acid [extracellular space] <-> 3-hydroxycinnamic acid [periplasm]. 3-hydroxycinnamic acid transport via diffusion (extracellular to periplasm), no gene assigned.
- 3-(3-hydroxy-phenyl)propionate [extracellular space] <-> 3-(3-hydroxy-phenyl)propionate [periplasm]. 3-(3-hydroxyphenyl)propionate transport via diffusion (extracellular to periplasm), no gene assigned.
- Hexanoate (n-C6:0) [extracellular space] <-> Hexanoate (n-C6:0) [periplasm]. Hexanoate transport via diffusion (extracellular to periplasm), no gene assigned.
- L-Idonate [extracellular space] <-> L-Idonate [periplasm]. L-idonate transport via diffusion (extracellular to periplasm), no gene assigned.
- IMP [extracellular space] <-> IMP [periplasm]. IMP transport via diffusion (extracellular to periplasm), no gene assigned.
- Isethionic acid [extracellular space] <-> Isethionic acid [periplasm]. Isethionate transport via diffusion (extracellular to periplasm), no gene assigned.
- Lactose [extracellular space] <-> Lactose [periplasm]. Lactose transport via diffusion (extracellular to periplasm), no gene assigned.
- Magnesium [extracellular space] <-> Magnesium [periplasm]. Magnesium (Mg+2) transport via diffusion (extracellular to periplasm), no gene assigned.
- Ammonium [extracellular space] <-> Ammonium [periplasm]. Ammonia transport via diffusion (extracellular to periplasm), spontaneous (no gene).
- Nitrite [extracellular space] <-> Nitrite [periplasm]. Nitrite transport via diffusion (extracellular to periplasm), no gene assigned.
- Octanoate (n-C8:0) [extracellular space] <-> Octanoate (n-C8:0) [periplasm]. Octanoate transport via diffusion (extracellular to periplasm), no gene assigned.
- Phosphate [extracellular space] <-> Phosphate [periplasm]. Phosphate transport via diffusion (extracellular to periplasm), no gene assigned.
- L-Prolinylglycine [extracellular space] <-> L-Prolinylglycine [periplasm]. L-Prolinylglycine transport via diffusion (extracellular to periplasm), no gene assigned.
- Putrescine [extracellular space] <-> Putrescine [periplasm]. Putrescine transport via diffusion (extracellular to periplasm), no gene assigned.
- D-Ribose [extracellular space] <-> D-Ribose [periplasm]. Ribose transport via diffusion (extracellular to periplasm), no gene assigned.
- L-Serine [extracellular space] <-> L-Serine [periplasm]. L-serine transport via diffusion (extracellular to periplasm), no gene assigned.
- Shikimate [extracellular space] <-> Shikimate [periplasm]. Shikimate transport via diffusion (extracellular to periplasm), no gene assigned.
- Sucrose [extracellular space] <-> Sucrose [periplasm]. Sucrose transport transport via diffusion (extracellular to periplasm), no gene assigned.
- Sulfoacetate [extracellular space] <-> Sulfoacetate [periplasm]. Sulfoaceate transport via diffusion (extracellular to periplasm), no gene assigned.
- UMP [extracellular space] <-> UMP [periplasm]. UMP transport via diffusion (extracellular to periplasm), no gene assigned.
- Uracil [extracellular space] <-> Uracil [periplasm]. Uracil transport via diffusion (extracellular to periplasm), no gene assigned.
- Xanthosine 5'-phosphate [extracellular space] <-> Xanthosine 5'-phosphate [periplasm]. XMP transport via diffusion (extracellular to periplasm), no gene assigned.